# Cellular respiration > oxidative phosphorylation > NADH dehydrogenase complex > non-core modules > beta subcomplex > component NDUFB11

Organism: Oryza alta
Source: MapMan bin assignment (PLAZA 5.0)

Genes assigned to this bin (3):
- GWHGAZTO049232
- GWHGAZTO095863
- GWHGAZTO098462

Identifier: 2.4.1.4.2.9
Parent bin: Cellular respiration > oxidative phosphorylation > NADH dehydrogenase complex > non-core modules > beta subcomplex
